# L2hgdh
Organism: Mus musculus (translated from human by orthology)
Evidence: text mining, prediction, high-throughput screens or automatic expansion of pathway diagrams; not curated as such by hand
Identifier: Q91YP0
Protein name: L-2-hydroxyglutarate dehydrogenase, mitochondrial

Text-mined or predicted regulation:
1. Transcription factors without a cited paper, each regulates transcription of L2hgdh: Cebpa, E2f1, Foxa1, Gata3, Hnf4a, Tfap2c [PAZAR, DoRothEA confidence D]; Ctcf [ENCODE-proximal, PAZAR, DoRothEA confidence D]; Snapc4 [ReMap, DoRothEA confidence D]